Na+-translocating Fd:NADH oxidoreductase in Entomospira culicis BR151

Genome GCF_028748145.1 (Spirochaetota); 3 of 6 orthologous groups present.

- RnfB, Na+-translocating ferredoxin:NAD+ oxidoreductase RNF, RnfB subunit (COG2878; EC 7.2.1.2): PVA46_RS04535 (WP_167695570.1, 285 aa)
- RnfC, Na+-translocating ferredoxin:NAD+ oxidoreductase  RNF, RnfC subunit (COG4656; EC 7.2.1.2): PVA46_RS04560 (WP_167695575.1, 435 aa)
- RnfD, Na+-translocating ferredoxin:NAD+ oxidoreductase  RNF, RnfD subunit (COG4658; EC 7.2.1.2): PVA46_RS04555 (WP_167695574.1, 283 aa)
Not found in this genome: RnfA (COG4657), RnfE (COG4660), RnfG (COG4659)
